# Folate biosynthesis - Boleophthalmus pectinirostris (great blue-spotted mudskipper)
KEGG pathway bpec00790
Organism: Boleophthalmus pectinirostris (great blue-spotted mudskipper) (Eukaryotes > Animals > Fishes > other Teleostei)
Derived from the reference map by orthology, which does not show that the pathway is active here.
Class: Metabolism > Metabolism of cofactors and vitamins

[Tetrahydrobiopterin biosynthesis, GTP => BH4 (module M00842, complete in this genome)]
Step 1: GTP => Formamidopyrimidine nucleoside triphosphate. GTP + H2O <=> Formamidopyrimidine nucleoside triphosphate (R00428, EC 3.5.4.16). Catalysed by GTP cyclohydrolase IA: gch1 (110171052), gch2 (110174594).
Step 2: Formamidopyrimidine nucleoside triphosphate => 2,5-Diaminopyrimidine nucleoside triphosphate. Formamidopyrimidine nucleoside triphosphate + H2O <=> 2,5-Diaminopyrimidine nucleoside triphosphate + Formate (R05046, EC 3.5.4.16). Catalysed by GTP cyclohydrolase IA: gch1, gch2.
Step 3: 2,5-Diaminopyrimidine nucleoside triphosphate <=> 2,5-Diamino-6-(5'-triphosphoryl-3',4'-trihydroxy-2'-oxopentyl)-amino-4-oxopyrimidine (R05048, EC 3.5.4.16). Catalysed by GTP cyclohydrolase IA: gch1, gch2.
Step 4: 2,5-Diamino-6-(5'-triphosphoryl-3',4'-trihydroxy-2'-oxopentyl)-amino-4-oxopyrimidine => 7,8-Dihydroneopterin 3'-triphosphate. 7,8-Dihydroneopterin 3'-triphosphate + H2O <=> 2,5-Diamino-6-(5'-triphosphoryl-3',4'-trihydroxy-2'-oxopentyl)-amino-4-oxopyrimidine (R04639, EC 3.5.4.16). Catalysed by GTP cyclohydrolase IA: gch1, gch2.
Step 5: 7,8-Dihydroneopterin 3'-triphosphate => 6-Pyruvoyltetrahydropterin. 7,8-Dihydroneopterin 3'-triphosphate <=> 6-Pyruvoyltetrahydropterin + Triphosphate (R04286, EC 4.2.3.12). Catalysed by 6-pyruvoyltetrahydropterin/6-carboxytetrahydropterin synthase: pts (110175807).
Step 6: 6-Pyruvoyltetrahydropterin => Tetrahydrobiopterin. Tetrahydrobiopterin + 2 NADP+ <=> 6-Pyruvoyltetrahydropterin + 2 NADPH + 2 H+ (R08208, EC 1.1.1.153). Catalysed by sepiapterin reductase: spra (110161832), sprb (110167051).

[Molybdenum cofactor biosynthesis, GTP => molybdenum cofactor (module M00880, complete in this genome)]
Step 1: GTP => (8S)-3',8-Cyclo-7,8-dihydroguanosine 5'-triphosphate. GTP + S-Adenosyl-L-methionine + Reduced acceptor <=> (8S)-3',8-Cyclo-7,8-dihydroguanosine 5'-triphosphate + 5'-Deoxyadenosine + L-Methionine + Acceptor (R09394, EC 4.1.99.22). Catalysed by GTP 3',8-cyclase / cyclic pyranopterin monophosphate synthase: mocs1 (110155320).
Step 2: (8S)-3',8-Cyclo-7,8-dihydroguanosine 5'-triphosphate => Precursor Z. (8S)-3',8-Cyclo-7,8-dihydroguanosine 5'-triphosphate + H2O <=> Precursor Z + Diphosphate (R11372, EC 4.6.1.17). Catalysed by GTP 3',8-cyclase / cyclic pyranopterin monophosphate synthase: mocs1.
Step 3: Precursor Z => Molybdopterin. Precursor Z + 2 Thiocarboxy-[sulfur-carrier protein] <=> Molybdopterin + 2 Sulfur-carrier protein (R09395, EC 2.8.1.12). Catalysed by molybdopterin synthase catalytic subunit: 110166036.
Step 4: Molybdopterin => Adenylated molybdopterin. ATP + Molybdopterin <=> Diphosphate + Adenylated molybdopterin (R09726, EC 2.7.7.75). Catalysed by gephyrin: gphna (110163871), gphnb (110164276).
Step 5: Adenylated molybdopterin => Molybdoenzyme molybdenum cofactor. Adenylated molybdopterin + Molybdate <=> Molybdoenzyme molybdenum cofactor + AMP + H2O (R09735, EC 2.10.1.1). Catalysed by gephyrin: gphna, gphnb.

[Tetrahydrofolate biosynthesis, GTP => THF (module M00126, partly present)]
Step 1: GTP => Formamidopyrimidine nucleoside triphosphate. Reaction R00428 (gch1, gch2), as in step 1 of module M00842.
Step 2: Formamidopyrimidine nucleoside triphosphate => 2,5-Diaminopyrimidine nucleoside triphosphate. Reaction R05046 (gch1, gch2), as in step 2 of module M00842.
Step 3: 2,5-Diaminopyrimidine nucleoside triphosphate => 2,5-Diamino-6-(5'-triphosphoryl-3',4'-trihydroxy-2'-oxopentyl)-amino-4-oxopyrimidine. Reaction R05048 (gch1, gch2), as in step 3 of module M00842.
Step 4: 2,5-Diamino-6-(5'-triphosphoryl-3',4'-trihydroxy-2'-oxopentyl)-amino-4-oxopyrimidine => 7,8-Dihydroneopterin 3'-triphosphate. Reaction R04639 (gch1, gch2), as in step 4 of module M00842.
Step 5: 7,8-Dihydroneopterin 3'-triphosphate => Dihydroneopterin phosphate. Reaction R04638. No gene is listed for this step.
Step 6: Dihydroneopterin phosphate => 7,8-Dihydroneopterin. Reaction R04621. No gene is listed for this step.
- Alternative to steps 5-6: 7,8-Dihydroneopterin 3'-triphosphate => 7,8-Dihydroneopterin. 7,8-Dihydroneopterin 3'-triphosphate + 3 H2O <=> 7,8-Dihydroneopterin + 3 Orthophosphate (R04620, EC 3.1.3.1). Catalysed by alkaline phosphatase: alpl (110154603), 110160019, 110160163, 110161939.
Step 7: 7,8-Dihydroneopterin => 6-(Hydroxymethyl)-7,8-dihydropterin. Reaction R03504. No gene is listed for this step.
Step 8: 6-(Hydroxymethyl)-7,8-dihydropterin => 6-Hydroxymethyl-7,8-dihydropterin diphosphate. Reaction R03503. No gene is listed for this step.
Step 9: From the product of step 7: 6-(Hydroxymethyl)-7,8-dihydropterin => Dihydropteroate. Reaction R03066. No gene is listed for this step.
Step 10: From the product of step 8: 6-Hydroxymethyl-7,8-dihydropterin diphosphate => Dihydropteroate. Reaction R03067. No gene is listed for this step.
Step 11: Dihydropteroate => Dihydrofolate. ATP + Dihydropteroate + L-Glutamate <=> ADP + Orthophosphate + Dihydrofolate (R02237, EC 6.3.2.17). Catalysed by folylpolyglutamate synthase: fpgs (110161671).
Step 12: Dihydrofolate <=> Tetrahydrofolate. Tetrahydrofolate + NAD+ <=> Dihydrofolate + NADH + H+ (R00936, EC 1.5.1.3). Catalysed by dihydrofolate reductase: zgc:153031 (110165910), 110168481. Alternatively: Tetrahydrofolate + NADP+ <=> Dihydrofolate + NADPH + H+ (R00939, EC 1.5.1.3). Catalysed by dihydrofolate reductase: zgc:153031, 110168481.

[Further reactions]
- 7,8-Dihydroneopterin 3'-triphosphate => 6-Carboxy-5,6,7,8-tetrahydropterin. 7,8-Dihydroneopterin 3'-triphosphate + H2O <=> 6-Carboxy-5,6,7,8-tetrahydropterin + Acetaldehyde + Triphosphate (R09959, EC 4.1.2.50). Catalysed by 6-pyruvoyltetrahydropterin/6-carboxytetrahydropterin synthase: pts.
- Dihydrofolate <=> Folate. Dihydrofolate + NAD+ <=> Folate + NADH + H+ (R02235, EC 1.5.1.3). Catalysed by dihydrofolate reductase: zgc:153031, 110168481.
- Folate => Tetrahydrofolate. Tetrahydrofolate + 2 NAD+ <=> Folate + 2 NADH + 2 H+ (R00937, EC 1.5.1.3). Catalysed by dihydrofolate reductase: zgc:153031, 110168481.
- Tetrahydrofolate <=> THF-L-glutamate. ATP + Tetrahydrofolate + L-Glutamate <=> ADP + Orthophosphate + THF-L-glutamate (R00942, EC 6.3.2.17). Catalysed by folylpolyglutamate synthase: fpgs.
- Folate => Tetrahydrofolate. Tetrahydrofolate + 2 NADP+ <=> Folate + 2 NADPH + 2 H+ (R00940, EC 1.5.1.3). Catalysed by dihydrofolate reductase: zgc:153031, 110168481.
- Dihydrofolate <=> Folate. Dihydrofolate + NADP+ <=> Folate + NADPH + H+ (R02236, EC 1.5.1.3). Catalysed by dihydrofolate reductase: zgc:153031, 110168481.
- 6-Pyruvoyltetrahydropterin => 6-Lactoyl-5,6,7,8-tetrahydropterin. 6-Lactoyl-5,6,7,8-tetrahydropterin + NADP+ <=> 6-Pyruvoyltetrahydropterin + NADPH + H+ (R04285, EC 1.1.1.184, 1.1.1.21). Catalysed by aldehyde reductase: 110155854; carbonyl reductase 1: 110156802, 110156828, 110156944, 110171218, 110175574.
- 6-Lactoyl-5,6,7,8-tetrahydropterin => Tetrahydrobiopterin. Tetrahydrobiopterin + NADP+ <=> 6-Lactoyl-5,6,7,8-tetrahydropterin + NADPH + H+ (R01813, EC 1.1.1.153). Catalysed by sepiapterin reductase: spra, sprb.
- Tetrahydrobiopterin => 4a-Hydroxytetrahydrobiopterin. L-Phenylalanine + Tetrahydrobiopterin + Oxygen <=> L-Tyrosine + 4a-Hydroxytetrahydrobiopterin (R07211, EC 1.14.16.1). Catalysed by phenylalanine-4-hydroxylase: pah (110161446).
- 4a-Hydroxytetrahydrobiopterin => Dihydrobiopterin. 4a-Hydroxytetrahydrobiopterin <=> Dihydrobiopterin + H2O (R04734, EC 4.2.1.96). Catalysed by 4a-hydroxytetrahydrobiopterin dehydratase: pcbd1 (110162275), 110163966.
- Dihydrobiopterin <=> Tetrahydrobiopterin. Dihydrobiopterin + NADH + H+ <=> Tetrahydrobiopterin + NAD+ (R01793, EC 1.5.1.34). Catalysed by dihydropteridine reductase: qdpra (110153720).
- Tetrahydrobiopterin => 4a-Hydroxytetrahydrobiopterin. L-Tyrosine + Tetrahydrobiopterin + Oxygen <=> 3,4-Dihydroxy-L-phenylalanine + 4a-Hydroxytetrahydrobiopterin (R07212, EC 1.14.16.2). Catalysed by tyrosine 3-monooxygenase: th2 (110161487), th (110165894).
- Tetrahydrobiopterin => 4a-Hydroxytetrahydrobiopterin. L-Tryptophan + Tetrahydrobiopterin + Oxygen <=> 5-Hydroxy-L-tryptophan + 4a-Hydroxytetrahydrobiopterin (R07213, EC 1.14.16.4). Catalysed by tryptophan 5-monooxygenase: 110162577, tph2 (110168313), tph1a (110169358).
- Dihydrobiopterin <=> Tetrahydrobiopterin. Dihydrobiopterin + NADPH + H+ <=> Tetrahydrobiopterin + NADP+ (R01794, EC 1.5.1.34). Catalysed by dihydropteridine reductase: qdpra.
- 7,8-Dihydrobiopterin => Tetrahydrobiopterin. Tetrahydrobiopterin + NADP+ <=> 7,8-Dihydrobiopterin + NADPH + H+ (R11765, EC 1.5.1.3). Catalysed by dihydrofolate reductase: zgc:153031, 110168481.
- Sepiapterin => 7,8-Dihydrobiopterin. 7,8-Dihydrobiopterin + NADP+ <=> Sepiapterin + NADPH + H+ (R02975, EC 1.1.1.153, 1.1.1.184). Catalysed by sepiapterin reductase: spra, sprb; carbonyl reductase 1: 110156802, 110156828, 110156944, 110171218, 110175574.
- 6-Pyruvoyltetrahydropterin => 6-(1'-Hydroxy-2'-oxopropyl)-tetrahydropterin. 6-(1'-Hydroxy-2'-oxopropyl)-tetrahydropterin + NADP+ <=> 6-Pyruvoyltetrahydropterin + NADPH + H+ (R11763, EC 1.1.1.153). Catalysed by sepiapterin reductase: spra, sprb.
- 6-(1'-Hydroxy-2'-oxopropyl)-tetrahydropterin => Tetrahydrobiopterin. Tetrahydrobiopterin + NADP+ <=> 6-(1'-Hydroxy-2'-oxopropyl)-tetrahydropterin + NADPH + H+ (R11764, EC 1.1.1.21). Catalysed by aldehyde reductase: 110155854.
- Molybdoenzyme molybdenum cofactor => Thio-molybdenum cofactor. Molybdoenzyme molybdenum cofactor + L-Cysteine + Reduced acceptor + H+ <=> Thio-molybdenum cofactor + L-Alanine + H2O + Acceptor (R11583, EC 2.8.1.9). Catalysed by molybdenum cofactor sulfurtransferase: mocos (110173521).
- THF-polyglutamate <=> THF-polyglutamate. ATP + THF-polyglutamate(n) + L-Glutamate <=> ADP + Orthophosphate + THF-polyglutamate(n+1) (R04241, EC 6.3.2.17). Catalysed by folylpolyglutamate synthase: fpgs.
- THF-polyglutamate => Tetrahydrofolate. THF-polyglutamate + (n-1) H2O <=> Tetrahydrofolate + (n-1) L-Glutamate (R04242, EC 3.4.19.9). Catalysed by gamma-glutamyl hydrolase: zgc:171566 (110156566), 110158323, 110158334, gghl (110167053), 110171015.

[Modules complete in this genome]
- Tetrahydrobiopterin biosynthesis, GTP => BH4 (M00842)
- Molybdenum cofactor biosynthesis, GTP => molybdenum cofactor (M00880)
